AMP biosynthesis via salvage pathway in Paenibacillus agri

Class: Purine metabolism. Proteins placed by automatic annotation (unreviewed entries).

Sub-pathway: AMP from ADP
Step 1 of 1: adenylate kinase (EC 2.7.4.3). Genes: adk (HPT30_04835, A0A850EJ05)
  AMP + ATP = 2 ADP [RHEA:12973]

Sub-pathway: AMP from adenine
Step 1 of 1: adenine phosphoribosyltransferase (EC 2.4.2.7). Genes: apt (HPT30_05835, A0A850EKH2)
  AMP + diphosphate = 5-phospho-alpha-D-ribose 1-diphosphate + adenine [RHEA:16609]
